Organism: Mus musculus (translated from human by orthology)

Regulation collected from pathway and interaction resources:
Znf263 (Zinc finger protein 263) regulates transcription of [this gene product] [ENCODE-proximal, PAZAR, ReMap, DoRothEA confidence B; PMID 19887448]

Target: Fam78a
Identifier: Q8C552
Protein name: Protein FAM78A